Organism: Malus domestica
Source: PlantRegMap
Method: promoter scan with the factor's binding motif, no further support

Genes with the motif in their promoter (577):
MDP0000158766, MDP0000172477, MDP0000318499, MDP0000279907, MDP0000185520, MDP0000276748, MDP0000239530, MDP0000335157, MDP0000450374, MDP0000268567, MDP0000162573, MDP0000156753, MDP0000328448, MDP0000215936, MDP0000690427, MDP0000205654, MDP0000608448, MDP0000189961, MDP0000768255, MDP0000618306, MDP0000719386, MDP0000485268, MDP0000486532, MDP0000875863, MDP0000852209,
MDP0000139990, MDP0000136756, MDP0000858108, MDP0000259280, MDP0000680670, MDP0000482564, MDP0000129661, MDP0000169812, MDP0000126493, MDP0000404594, MDP0000527493, MDP0000288253, MDP0000829378, MDP0000317729, MDP0000167189, MDP0000324991, MDP0000204822, MDP0000144930, MDP0000124454, MDP0000222691, MDP0000286390, MDP0000139530, MDP0000182000, MDP0000306345, MDP0000125604,
MDP0000596566, MDP0000836043, MDP0000224106, MDP0000322402, MDP0000452431, MDP0000360747, MDP0000247255, MDP0000374965, MDP0000790939, MDP0000311782, MDP0000146618, MDP0000157312, MDP0000200149, MDP0000775620, MDP0000340176, MDP0000949917, MDP0000144968, MDP0000740787, MDP0000420088, MDP0000227547, MDP0000265345, MDP0000313230, MDP0000162600, MDP0000303739, MDP0000865313,
MDP0000352658, MDP0000248005, MDP0000319942, MDP0000234270, MDP0000903855, MDP0000122201, MDP0000784808, MDP0000256063, MDP0000437672, MDP0000354434, MDP0000306704, MDP0000254363, MDP0000189269, MDP0000692632, MDP0000222279, MDP0000444739, MDP0000142903, MDP0000265776, MDP0000780459, MDP0000341703, MDP0000674141, MDP0000176491, MDP0000265366, MDP0000490162, MDP0000943049,
MDP0000318389, MDP0000744610, MDP0000398502, MDP0000265800, MDP0000218803, MDP0000127973, MDP0000775603, MDP0000349570, MDP0000283399, MDP0000224544, MDP0000278787, MDP0000238949, MDP0000667132, MDP0000268274, MDP0000118890, MDP0000284489, MDP0000271182, MDP0000170210, MDP0000194565, MDP0000319225, MDP0000437671, MDP0000556214, MDP0000210484, MDP0000283556, MDP0000211096,
MDP0000892795, MDP0000242191, MDP0000236359, MDP0000289377, MDP0000249190, MDP0000319404, MDP0000221634, MDP0000467758, MDP0000692406, MDP0000317403, MDP0000295251, MDP0000277451, MDP0000285552, MDP0000240557, MDP0000187582, MDP0000188297, MDP0000628580, MDP0000911103, MDP0000274560, MDP0000221833, MDP0000168632, MDP0000244928, MDP0000251432, MDP0000127915, MDP0000264908,
MDP0000600199, MDP0000615345, MDP0000430491, MDP0000154794, MDP0000263445, MDP0000650389, MDP0000920793, MDP0000136181, MDP0000159614, MDP0000122079, MDP0000285672, MDP0000774068, MDP0000317978, MDP0000676644, MDP0000136803, MDP0000275102, MDP0000308875, MDP0000139624, MDP0000274633, MDP0000202911, MDP0000265832, MDP0000131012, MDP0000688991, MDP0000313999, MDP0000864524,
MDP0000303910, MDP0000375418, MDP0000878449, MDP0000519142, MDP0000195034, MDP0000164159, MDP0000176753, MDP0000235236, MDP0000134482, MDP0000890140, MDP0000130405, MDP0000360251, MDP0000201744, MDP0000202437, MDP0000277042, MDP0000139194, MDP0000281591, MDP0000284610, MDP0000336734, MDP0000235778, MDP0000637607, MDP0000320123, MDP0000189168, MDP0000340848, MDP0000240744,
MDP0000305882, MDP0000224814, MDP0000299114, MDP0000443502, MDP0000195538, MDP0000287632, MDP0000207314, MDP0000247681, MDP0000202391, MDP0000174771, MDP0000196256, MDP0000868562, MDP0000179516, MDP0000125635, MDP0000883627, MDP0000203823, MDP0000192151, MDP0000349911, MDP0000305805, MDP0000209369, MDP0000766240, MDP0000269977, MDP0000295068, MDP0000200600, MDP0000504101,
MDP0000245405, MDP0000392283, MDP0000311035, MDP0000354047, MDP0000313362, MDP0000157895, MDP0000713248, MDP0000178579, MDP0000220174, MDP0000297707, MDP0000403972, MDP0000162310, MDP0000191302, MDP0000307940, MDP0000144252, MDP0000715008, MDP0000295695, MDP0000364164, MDP0000296877, MDP0000322058, MDP0000143319, MDP0000165277, MDP0000159212, MDP0000927714, MDP0000791267,
MDP0000216107, MDP0000311208, MDP0000708542, MDP0000574087, MDP0000262911, MDP0000252663, MDP0000290315, MDP0000736852, MDP0000140721, MDP0000164914, MDP0000169059, MDP0000135735, MDP0000034798, MDP0000860505, MDP0000479020, MDP0000207964, MDP0000359157, MDP0000284363, MDP0000189404, MDP0000359308, MDP0000410714, MDP0000643331, MDP0000201342, MDP0000319171, MDP0000256738,
MDP0000291555, MDP0000354872, MDP0000166999, MDP0000611070, MDP0000134746, MDP0000265047, MDP0000190277, MDP0000167531, MDP0000393950, MDP0000424117, MDP0000283941, MDP0000269414, MDP0000430422, MDP0000370611, MDP0000909751, MDP0000323076, MDP0000170403, MDP0000509774, MDP0000558623, MDP0000675952, MDP0000140016, MDP0000265637, MDP0000305441, MDP0000128723, MDP0000222827,
MDP0000168177, MDP0000343239, MDP0000653901, MDP0000617637, MDP0000394035, MDP0000543232, MDP0000456708, MDP0000274920, MDP0000281777, MDP0000273481, MDP0000156232, MDP0000365159, MDP0000343597, MDP0000544440, MDP0000205490, MDP0000121675, MDP0000266496, MDP0000224504, MDP0000150720, MDP0000273276, MDP0000135025, MDP0000190008, MDP0000146360, MDP0000296476, MDP0000415900,
MDP0000213374, MDP0000245975, MDP0000285653, MDP0000175443, MDP0000653125, MDP0000234006, MDP0000439439, MDP0000318866, MDP0000239083, MDP0000146863, MDP0000182333, MDP0000341580, MDP0000257670, MDP0000911607, MDP0000154467, MDP0000238663, MDP0000232968, MDP0000693380, MDP0000319223, MDP0000319405, MDP0000191794, MDP0000227943, MDP0000359651, MDP0000125949, MDP0000279862,
MDP0000272288, MDP0000913331, MDP0000269031, MDP0000145172, MDP0000189482, MDP0000697638, MDP0000200895, MDP0000421946, MDP0000132728, MDP0000291221, MDP0000258908, MDP0000391248, MDP0000132726, MDP0000190430, MDP0000303485, MDP0000259199, MDP0000128927, MDP0000787433, MDP0000227119, MDP0000229178, MDP0000269632, MDP0000321353, MDP0000345238, MDP0000260938, MDP0000600145,
MDP0000763738, MDP0000274737, MDP0000166029, MDP0000201325, MDP0000227815, MDP0000244600, MDP0000160062, MDP0000366256, MDP0000167080, MDP0000290088, MDP0000221714, MDP0000691148, MDP0000136922, MDP0000430545, MDP0000668260, MDP0000816046, MDP0000680723, MDP0000410792, MDP0000243572, MDP0000309632, MDP0000216825, MDP0000193025, MDP0000631583, MDP0000230855, MDP0000292177,
MDP0000156236, MDP0000160747, MDP0000408170, MDP0000208052, MDP0000516623, MDP0000142484, MDP0000236182, MDP0000249299, MDP0000724012, MDP0000147450, MDP0000619822, MDP0000445632, MDP0000169153, MDP0000238718, MDP0000544509, MDP0000471105, MDP0000913255, MDP0000135304, MDP0000737454, MDP0000203462, MDP0000183935, MDP0000537425, MDP0000333337, MDP0000637236, MDP0000234624,
MDP0000603846, MDP0000167378, MDP0000314043, MDP0000825188, MDP0000287109, MDP0000248511, MDP0000503107, MDP0000181490, MDP0000263881, MDP0000238640, MDP0000218882, MDP0000240611, MDP0000139684, MDP0000178612, MDP0000337442, MDP0000464809, MDP0000350011, MDP0000296708, MDP0000315388, MDP0000285020, MDP0000238300, MDP0000320747, MDP0000858290, MDP0000884239, MDP0000342113,
MDP0000231923, MDP0000158139, MDP0000146062, MDP0000364253, MDP0000244993, MDP0000908969, MDP0000850250, MDP0000134641, MDP0000354291, MDP0000806174, MDP0000874020, MDP0000146604, MDP0000303241, MDP0000146112, MDP0000463035, MDP0000152140, MDP0000506991, MDP0000242480, MDP0000229285, MDP0000494715, MDP0000212239, MDP0000119680, MDP0000257091, MDP0000124197, MDP0000195120,
MDP0000284910, MDP0000316461, MDP0000320321, MDP0000156993, MDP0000290601, MDP0000130821, MDP0000187568, MDP0000246915, MDP0000204606, MDP0000138182, MDP0000362569, MDP0000165292, MDP0000237467, MDP0000120157, MDP0000153122, MDP0000918577, MDP0000297029, MDP0000164376, MDP0000184792, MDP0000777828, MDP0000161525, MDP0000180376, MDP0000747420, MDP0000341311, MDP0000297031,
MDP0000280508, MDP0000347885, MDP0000119418, MDP0000925426, MDP0000206676, MDP0000140166, MDP0000608278, MDP0000899271, MDP0000251748, MDP0000258283, MDP0000374700, MDP0000705111, MDP0000261049, MDP0000525232, MDP0000173911, MDP0000253214, MDP0000252353, MDP0000603546, MDP0000331176, MDP0000285612, MDP0000667422, MDP0000212885, MDP0000693325, MDP0000785886, MDP0000502952,
MDP0000200822, MDP0000686289, MDP0000503661, MDP0000315920, MDP0000197911, MDP0000250782, MDP0000864511, MDP0000243173, MDP0000935671, MDP0000133622, MDP0000310700, MDP0000452572, MDP0000166124, MDP0000829665, MDP0000304697, MDP0000141961, MDP0000383893, MDP0000339505, MDP0000121523, MDP0000303735, MDP0000437303, MDP0000154371, MDP0000176049, MDP0000709955, MDP0000182613,
MDP0000202192, MDP0000265543, MDP0000219655, MDP0000242151, MDP0000023665, MDP0000301186, MDP0000185039, MDP0000833444, MDP0000308911, MDP0000306332, MDP0000190029, MDP0000725651, MDP0000269390, MDP0000218860, MDP0000258167, MDP0000221409, MDP0000282414, MDP0000270450, MDP0000262876, MDP0000150771, MDP0000344053, MDP0000311857, MDP0000240395, MDP0000319640, MDP0000297698,
MDP0000786385, MDP0000342608

Regulon: MDP0000221977 targets
